1-deoxy-D-xylulose 5-phosphate biosynthesis in Clostridium lentum

Class: Metabolic intermediate biosynthesis. Proteins placed by automatic annotation (unreviewed entries).

Sub-pathway: 1-deoxy-D-xylulose 5-phosphate from D-glyceraldehyde 3-phosphate and pyruvate
Step 1 of 1: 1-deoxy-D-xylulose-5-phosphate synthase (EC 2.2.1.7). Genes: dxs (H8R92_06940, A0A8I0A615)
  D-glyceraldehyde 3-phosphate + pyruvate + H(+) = 1-deoxy-D-xylulose 5-phosphate + CO2 [RHEA:12605]
